9755 (GEMsforTrophicLevels): Transport reactions (part 2 of 19)
Organism: Physeter macrocephalus
4143 reactions and 602 genes.

- 3 4-aminobutyrate [cytosol] + ATP [cytosol] + H2O [cytosol] → 3 4-aminobutyrate [extracellular] + ADP [cytosol] + H+ [cytosol] + Pi [cytosol]. HMR_7738, encoded by SLC32A1.
- 4-aminobutyrate [extracellular] + 2 Na+ [extracellular] → 4-aminobutyrate [cytosol] + 2 Na+ [cytosol]. HMR_4691, encoded by SLC6A1 or SLC6A11 or SLC6A13 or SLC6A12.
- 4-aminobutyrate [cytosol] ⇌ 4-aminobutyrate [mitochondria]. HMR_4692, no gene assigned.
- 4-aminobutyrate [cytosol] + H+ [cytosol] ⇌ 4-aminobutyrate [lysosome] + H+ [lysosome]. HMR_8355, encoded by LOC102973667.
- 4-aminobutyrate [cytosol] + ATP [cytosol] + H2O [cytosol] → 4-aminobutyrate [extracellular] + ADP [cytosol] + H+ [cytosol] + Pi [cytosol]. GABA Secretion via Secretory Vesicle (ATP Driven), encoded by SLC32A1. PMID 12750892, 15383652.
- 4-aminobutyrate [extracellular] + H+ [extracellular] → 4-aminobutyrate [cytosol] + H+ [cytosol]. HMR_8354, encoded by LOC102973667.
- 4-aminobutyrate [cytosol] → 4-aminobutyrate [nucleus]. Transport of GABA, no gene assigned.
- 4-aminobutyrate [extracellular] + 2 chloride [extracellular] + 3 Na+ [extracellular] → 4-aminobutyrate [cytosol] + 2 chloride [cytosol] + 3 Na+ [cytosol]. HMR 9604, encoded by SLC6A12.
- chloride [extracellular] + malonate [cytosol] ⇌ chloride [cytosol] + malonate [extracellular]. Malonate Transport, Antiport with Chloride, no gene assigned. PMID 3627105.
- chloride [extracellular] + 2 Na+ [extracellular] + L-cysteate [extracellular] ⇌ chloride [cytosol] + L-cysteate [cytosol] + 2 Na+ [cytosol]. Transport of L-Cysteate, Taurine Transport System, no gene assigned. PMID 4716833.
- chloride [cytosol] + 3 Na+ [cytosol] + 2-methylbutyrylglycine [cytosol] ⇌ chloride [extracellular] + 3 Na+ [extracellular] + 2-methylbutyrylglycine [extracellular]. 2-Methylbutyrylglycine Transport, Extracellular, encoded by SLC6A5. PMID 16899062, 2345678, 15817498, 12719981.
- chloride [extracellular] + glycine [extracellular] + 2 Na+ [extracellular] → chloride [cytosol] + glycine [cytosol] + 2 Na+ [cytosol]. HMR_5455, encoded by SLC6A9 or SLC6A14. PMID 12719981.
- chloride [cytosol] + 3 Na+ [cytosol] + 3-methylcrotonoylglycine [cytosol] ⇌ chloride [extracellular] + 3 Na+ [extracellular] + 3-methylcrotonoylglycine [extracellular]. 3-Methyl-Crotonyl-Glycine Transport, Extracellular, encoded by SLC6A5. PMID 20649585, 12719981.
- chloride [extracellular] + glycine [extracellular] + 3 Na+ [extracellular] → chloride [cytosol] + glycine [cytosol] + 3 Na+ [cytosol]. HMR_5457, encoded by SLC6A5.
- chloride [cytosol] + 3 Na+ [cytosol] + isovalerylglycine [cytosol] ⇌ chloride [extracellular] + 3 Na+ [extracellular] + isovalerylglycine [extracellular]. Isovalerylglycine Transport, Extracellular, encoded by SLC6A5. PMID 20649585, 12719981.
- chloride [extracellular] → chloride [cytosol]. HMR_6058, encoded by SLC26A7 or SLC26A9. PMID 12811560.
- hydroxide [cytosol] + chloride [mitochondria] ⇌ chloride [cytosol] + hydroxide [mitochondria]. Chloride Hydroxide Mitochondrial Transport, no gene assigned.
- chloride [cytosol] ⇌ chloride [mitochondria]. CLCFTRtm, no gene assigned.
- hydroxide [cytosol] + thiamin-P [mitochondria] ⇌ hydroxide [mitochondria] + thiamin-P [cytosol]. HMR_8745, no gene assigned.
- 2 hydroxide [mitochondria] + thiamin-PP [cytosol] → 2 hydroxide [cytosol] + thiamin-PP [mitochondria]. HMR_8747, no gene assigned.
- 2 chloride [extracellular] + hydroxide [cytosol] → 2 chloride [cytosol] + hydroxide [extracellular]. HMR_6533, encoded by SLC26A6.
- 5-formyl-THF [cytosol] + hydroxide [extracellular] ⇌ 5-formyl-THF [extracellular] + hydroxide [cytosol]. HMR_7682, encoded by SLC19A1. PMID 9602167.
- 5-formyl-THF [extracellular] + H2O [cytosol] ⇌ 5-formyl-THF [cytosol] + H2O [extracellular]. 5-Formyltetrahydrofolate Transport via Anion Exchange, encoded by SLC19A1. PMID 11375437, 14770311.
- 5-methyl-THF [cytosol] + hydroxide [extracellular] ⇌ 5-methyl-THF [extracellular] + hydroxide [cytosol]. HMR_7683, encoded by SLC19A1. PMID 9602167.
- 5-methyl-THF [cytosol] ⇌ 5-methyl-THF [extracellular]. HMR_3916, encoded by FOLR1 or ENSPCTG00005020083.
- 5-methyl-THF [extracellular] + H2O [cytosol] ⇌ 5-methyl-THF [cytosol] + H2O [extracellular]. 5-Methyltetrahydrofolate Transport via Anion Exchange, encoded by SLC19A1. PMID 11375437, 14770311.
- folate [cytosol] + hydroxide [extracellular] ⇌ folate [extracellular] + hydroxide [cytosol]. HMR_7684, encoded by SLC19A1. PMID 9602167.
- folate [extracellular] → folate [cytosol]. HMR_5007, encoded by FOLR2 or FOLR1 or ENSPCTG00005020083. PMID 14739191, 14977409, 14998787, 16109384, 16171773, 16750224.
- folate [cytosol] → folate [mitochondria]. HMR_5006, no gene assigned. PMID 14739191, 14977409, 14998787, 16109384, 16171773, 16750224.
- folate [extracellular] + H2O [cytosol] ⇌ folate [cytosol] + H2O [extracellular]. Folate Transport via Anion Antiport (EC 3.1.3.11), encoded by SLC19A1. PMID 11375437, 14770311.
- ATP [cytosol] + folate [cytosol] + H2O [cytosol] → ADP [cytosol] + folate [extracellular] + H+ [cytosol] + Pi [cytosol]. Folate Transport by ABCa11, encoded by ABCG2 or LOC102983763 or ABCC5 or LOC102975085 or ENSPCTG00005009733 or ABCC2 or ABCC1.
- folate [extracellular] + H+ [extracellular] → folate [cytosol] + H+ [cytosol]. Transport of Folate, encoded by SLC46A1. PMID 19762432.
- AKG [cytosol] + folate [extracellular] + Na+ [extracellular] ⇌ AKG [extracellular] + folate [cytosol] + Na+ [cytosol]. Folate Transport by Oat1, encoded by SLC22A6.
- AKG [extracellular] + Na+ [extracellular] → AKG [cytosol] + Na+ [cytosol]. HMR_4933, encoded by SLC25A19. PMID 11287335, 11327718.
- AKG [cytosol] + cimetidine [extracellular] → AKG [extracellular] + cimetidine [cytosol]. HMR_9588, encoded by SLC22A7 or SLC22A6 or SLC22A8.
- AKG [extracellular] + 3 Na+ [extracellular] → AKG [cytosol] + 3 Na+ [cytosol]. HMR_5992, encoded by SLC13A3. PMID 12739168, 12915942.
- AKG [cytosol] + pyruvate [extracellular] ⇌ AKG [extracellular] + pyruvate [cytosol]. HMR_6014, encoded by ENSPCTG00005001963 or SLC16A4 or SLC16A5 or SLC16A6 or SLC16A7 or SLC16A3 or SLC16A8. PMID 12739169.
- acetate [extracellular] + AKG [cytosol] ⇌ acetate [cytosol] + AKG [extracellular]. HMR_6022, encoded by ENSPCTG00005001963 or SLC16A4 or SLC16A5 or SLC16A6 or SLC16A7 or SLC16A3 or SLC16A8. PMID 12739169.
- acetate [cytosol] + acetoacetate [extracellular] ⇌ acetate [extracellular] + acetoacetate [cytosol]. HMR_6001, encoded by ENSPCTG00005001963 or SLC16A4 or SLC16A5 or SLC16A6 or SLC16A7 or SLC16A3 or SLC16A8. PMID 12739169.
- acetate [extracellular] + Na+ [extracellular] → acetate [cytosol] + Na+ [cytosol]. HMR_4934, no gene assigned. PMID 12107270, 12739169, 12829793, 17245649, 18375207, 8476015, 8557697, 9786900.
- 2-hydroxybutyrate [cytosol] + acetate [extracellular] ⇌ 2-hydroxybutyrate [extracellular] + acetate [cytosol]. HMR_6008, encoded by ENSPCTG00005001963 or SLC16A4 or SLC16A5 or SLC16A6 or SLC16A7 or SLC16A3 or SLC16A8. PMID 12739169.
- 2-hydroxybutyrate [cytosol] + acetoacetate [extracellular] ⇌ 2-hydroxybutyrate [extracellular] + acetoacetate [cytosol]. HMR_6006, encoded by ENSPCTG00005001963 or SLC16A4 or SLC16A5 or SLC16A6 or SLC16A7 or SLC16A3 or SLC16A8. PMID 12739169.
- 2-hydroxybutyrate [cytosol] + pyruvate [extracellular] ⇌ 2-hydroxybutyrate [extracellular] + pyruvate [cytosol]. HMR_6007, encoded by ENSPCTG00005001963 or SLC16A4 or SLC16A5 or SLC16A6 or SLC16A7 or SLC16A3 or SLC16A8. PMID 12739169.
- 2-hydroxybutyrate [cytosol] + formate [extracellular] ⇌ 2-hydroxybutyrate [extracellular] + formate [cytosol]. HMR_6009, encoded by ENSPCTG00005001963 or SLC16A4 or SLC16A5 or SLC16A6 or SLC16A7 or SLC16A3 or SLC16A8. PMID 12739169.
- 2-hydroxybutyrate [cytosol] + propanoate [extracellular] ⇌ 2-hydroxybutyrate [extracellular] + propanoate [cytosol]. HMR_6010, encoded by ENSPCTG00005001963 or SLC16A4 or SLC16A5 or SLC16A6 or SLC16A7 or SLC16A3 or SLC16A8. PMID 12739169.
- 2-hydroxybutyrate [cytosol] + L-lactate [extracellular] ⇌ 2-hydroxybutyrate [extracellular] + L-lactate [cytosol]. HMR_6011, encoded by ENSPCTG00005001963 or SLC16A4 or SLC16A5 or SLC16A6 or SLC16A7 or SLC16A3 or SLC16A8. PMID 12739169.
- 2-hydroxybutyrate [cytosol] + butyrate [extracellular] ⇌ 2-hydroxybutyrate [extracellular] + butyrate [cytosol]. HMR_6012, encoded by ENSPCTG00005001963 or SLC16A4 or SLC16A5 or SLC16A6 or SLC16A7 or SLC16A3 or SLC16A8. PMID 12739169.
- 2-hydroxybutyrate [cytosol] + retinoate [extracellular] ⇌ 2-hydroxybutyrate [extracellular] + retinoate [cytosol]. HMR_6013, encoded by ENSPCTG00005001963 or SLC16A4 or SLC16A5 or SLC16A6 or SLC16A7 or SLC16A3 or SLC16A8. PMID 12739169.
- 2-hydroxybutyrate [cytosol] + AKG [extracellular] ⇌ 2-hydroxybutyrate [extracellular] + AKG [cytosol]. HMR_6030, encoded by ENSPCTG00005001963 or SLC16A4 or SLC16A5 or SLC16A6 or SLC16A7 or SLC16A3 or SLC16A8. PMID 12739169.
- (R)-3-hydroxybutanoate [cytosol] + 2-hydroxybutyrate [extracellular] ⇌ (R)-3-hydroxybutanoate [extracellular] + 2-hydroxybutyrate [cytosol]. HMR_6054, encoded by ENSPCTG00005001963 or SLC16A4 or SLC16A5 or SLC16A6 or SLC16A7 or SLC16A3 or SLC16A8. PMID 12739169.
- (R)-3-hydroxybutanoate [extracellular] + H+ [extracellular] → (R)-3-hydroxybutanoate [cytosol] + H+ [cytosol]. HMR_5018, encoded by ENSPCTG00005001963 or SLC16A4 or SLC16A5 or SLC16A6 or SLC16A7 or SLC16A3 or SLC16A8. PMID 12739169, 18305372.
- (R)-3-hydroxybutanoate [cytosol] + pyruvate [extracellular] ⇌ (R)-3-hydroxybutanoate [extracellular] + pyruvate [cytosol]. HMR_6021, encoded by ENSPCTG00005001963 or SLC16A4 or SLC16A5 or SLC16A6 or SLC16A7 or SLC16A3 or SLC16A8. PMID 12739169.
- (R)-3-hydroxybutanoate [cytosol] + AKG [extracellular] ⇌ (R)-3-hydroxybutanoate [extracellular] + AKG [cytosol]. HMR_6029, encoded by ENSPCTG00005001963 or SLC16A4 or SLC16A5 or SLC16A6 or SLC16A7 or SLC16A3 or SLC16A8. PMID 12739169.
- (R)-3-hydroxybutanoate [cytosol] + acetate [extracellular] ⇌ (R)-3-hydroxybutanoate [extracellular] + acetate [cytosol]. HMR_6036, encoded by ENSPCTG00005001963 or SLC16A4 or SLC16A5 or SLC16A6 or SLC16A7 or SLC16A3 or SLC16A8. PMID 12739169.
- (R)-3-hydroxybutanoate [cytosol] + formate [extracellular] ⇌ (R)-3-hydroxybutanoate [extracellular] + formate [cytosol]. HMR_6041, encoded by ENSPCTG00005001963 or SLC16A4 or SLC16A5 or SLC16A6 or SLC16A7 or SLC16A3 or SLC16A8. PMID 12739169.
- (R)-3-hydroxybutanoate [cytosol] + propanoate [extracellular] ⇌ (R)-3-hydroxybutanoate [extracellular] + propanoate [cytosol]. HMR_6045, encoded by ENSPCTG00005001963 or SLC16A4 or SLC16A5 or SLC16A6 or SLC16A7 or SLC16A3 or SLC16A8. PMID 12739169.
- (R)-3-hydroxybutanoate [cytosol] + acetoacetate [extracellular] ⇌ (R)-3-hydroxybutanoate [extracellular] + acetoacetate [cytosol]. HMR_6047, encoded by ENSPCTG00005001963 or SLC16A4 or SLC16A5 or SLC16A6 or SLC16A7 or SLC16A3 or SLC16A8. PMID 12739169.
- (R)-3-hydroxybutanoate [cytosol] + L-lactate [extracellular] ⇌ (R)-3-hydroxybutanoate [extracellular] + L-lactate [cytosol]. HMR_6050, encoded by ENSPCTG00005001963 or SLC16A4 or SLC16A5 or SLC16A6 or SLC16A7 or SLC16A3 or SLC16A8. PMID 12739169.
- (R)-3-hydroxybutanoate [cytosol] + butyrate [extracellular] ⇌ (R)-3-hydroxybutanoate [extracellular] + butyrate [cytosol]. HMR_6052, encoded by ENSPCTG00005001963 or SLC16A4 or SLC16A5 or SLC16A6 or SLC16A7 or SLC16A3 or SLC16A8. PMID 12739169.
- (R)-3-hydroxybutanoate [cytosol] + retinoate [extracellular] ⇌ (R)-3-hydroxybutanoate [extracellular] + retinoate [cytosol]. HMR_6053, encoded by ENSPCTG00005001963 or SLC16A4 or SLC16A5 or SLC16A6 or SLC16A7 or SLC16A3 or SLC16A8. PMID 12739169.
- acetoacetate [cytosol] + retinoate [extracellular] ⇌ acetoacetate [extracellular] + retinoate [cytosol]. HMR_6005, encoded by ENSPCTG00005001963 or SLC16A4 or SLC16A5 or SLC16A6 or SLC16A7 or SLC16A3 or SLC16A8. PMID 12739169.
- acetoacetate [extracellular] + H+ [extracellular] → acetoacetate [cytosol] + H+ [cytosol]. HMR_4976, encoded by ENSPCTG00005001963 or SLC16A4 or SLC16A5 or SLC16A6 or SLC16A7 or SLC16A3 or SLC16A8. PMID 12107270, 12739169, 12829793, 17173541, 17245649, 18305372, 18375207, 8476015, 8557697, 9786900.
- acetoacetate [cytosol] + pyruvate [extracellular] ⇌ acetoacetate [extracellular] + pyruvate [cytosol]. HMR_6000, encoded by ENSPCTG00005001963 or SLC16A4 or SLC16A5 or SLC16A6 or SLC16A7 or SLC16A3 or SLC16A8. PMID 12739169.
- acetoacetate [cytosol] + formate [extracellular] ⇌ acetoacetate [extracellular] + formate [cytosol]. HMR_6002, encoded by ENSPCTG00005001963 or SLC16A4 or SLC16A5 or SLC16A6 or SLC16A7 or SLC16A3 or SLC16A8. PMID 12739169.
- acetoacetate [cytosol] + propanoate [extracellular] ⇌ acetoacetate [extracellular] + propanoate [cytosol]. HMR_6003, encoded by ENSPCTG00005001963 or SLC16A4 or SLC16A5 or SLC16A6 or SLC16A7 or SLC16A3 or SLC16A8. PMID 12739169.
- acetoacetate [extracellular] + L-lactate [cytosol] ⇌ acetoacetate [cytosol] + L-lactate [extracellular]. HMR_6004, encoded by ENSPCTG00005001963 or SLC16A4 or SLC16A5 or SLC16A6 or SLC16A7 or SLC16A3 or SLC16A8. PMID 12739169.
- acetoacetate [extracellular] + AKG [cytosol] ⇌ acetoacetate [cytosol] + AKG [extracellular]. HMR_6025, encoded by ENSPCTG00005001963 or SLC16A4 or SLC16A5 or SLC16A6 or SLC16A7 or SLC16A3 or SLC16A8. PMID 12739169.
- acetoacetate [cytosol] + butyrate [extracellular] ⇌ acetoacetate [extracellular] + butyrate [cytosol]. HMR_6046, encoded by ENSPCTG00005001963 or SLC16A4 or SLC16A5 or SLC16A6 or SLC16A7 or SLC16A3 or SLC16A8. PMID 12739169.
- butyrate [extracellular] ⇌ butyrate [cytosol]. HMR_0155, encoded by FABP6 or SLC27A6 or LOC102974359 or LOC102973323 or FABP1 or FABP2 or LOC102974182 or FABP5 or FABP7 or SLC27A3 or FABP3 or SLC27A1 or LOC102983698.
- butyrate [cytosol] + pyruvate [extracellular] ⇌ butyrate [extracellular] + pyruvate [cytosol]. HMR_6019, encoded by ENSPCTG00005001963 or SLC16A4 or SLC16A5 or SLC16A6 or SLC16A7 or SLC16A3 or SLC16A8. PMID 12739169.
- AKG [cytosol] + butyrate [extracellular] ⇌ AKG [extracellular] + butyrate [cytosol]. HMR_6027, encoded by ENSPCTG00005001963 or SLC16A4 or SLC16A5 or SLC16A6 or SLC16A7 or SLC16A3 or SLC16A8. PMID 12739169.
- AKG [cytosol] + formate [extracellular] ⇌ AKG [extracellular] + formate [cytosol]. HMR_6023, encoded by ENSPCTG00005001963 or SLC16A4 or SLC16A5 or SLC16A6 or SLC16A7 or SLC16A3 or SLC16A8. PMID 12739169.
- AKG [cytosol] + propanoate [extracellular] ⇌ AKG [extracellular] + propanoate [cytosol]. HMR_6024, encoded by ENSPCTG00005001963 or SLC16A4 or SLC16A5 or SLC16A6 or SLC16A7 or SLC16A3 or SLC16A8. PMID 12739169.
- AKG [cytosol] + L-lactate [extracellular] ⇌ AKG [extracellular] + L-lactate [cytosol]. HMR_6026, encoded by ENSPCTG00005001963 or SLC16A4 or SLC16A5 or SLC16A6 or SLC16A7 or SLC16A3 or SLC16A8. PMID 12739169.
- AKG [cytosol] + retinoate [extracellular] ⇌ AKG [extracellular] + retinoate [cytosol]. HMR_6028, encoded by ENSPCTG00005001963 or SLC16A4 or SLC16A5 or SLC16A6 or SLC16A7 or SLC16A3 or SLC16A8. PMID 12739169.
- AKG [cytosol] + 4-hydroxy-2-quinolinecarboxylic acid [extracellular] ⇌ 4-hydroxy-2-quinolinecarboxylic acid [cytosol] + AKG [extracellular]. Transport of Kynurenic Acid, encoded by SLC22A6 or SLC22A8.
- 4-hydroxy-2-quinolinecarboxylic acid [extracellular] ⇌ 4-hydroxy-2-quinolinecarboxylic acid [cytosol]. Transport of Kynurenic Acid, no gene assigned.
- 2-oxoadipate [cytosol] + AKG [extracellular] ⇌ AKG [cytosol] + 2-oxoadipate [extracellular]. Transport of 2-Oxoadipate by Alpha-Ketoglutarate Antiport (EC 3.1.1.4), no gene assigned.
- AKG [cytosol] + dehydroepiandrosterone sulfate [extracellular] → AKG [extracellular] + dehydroepiandrosterone sulfate [cytosol]. HMR 9623, encoded by SLC22A7 or ENSPCTG00005013544.
- AKG [extracellular] + homovanillate [cytosol] ⇌ AKG [cytosol] + homovanillate [extracellular]. Transport of Homovanillate by Oat3, encoded by SLC22A8. PMID 11967025, 12679720, 21865262.
- AKG [cytosol] + estrone 3-sulfate [extracellular] → AKG [extracellular] + estrone 3-sulfate [cytosol]. HMR 9624, encoded by SLC22A7 or ENSPCTG00005013544.
- AKG [extracellular] + 3-Hydroxy-Glutarate [cytosol] ⇌ AKG [cytosol] + 3-Hydroxy-Glutarate [extracellular]. Transport of 3-Hydroxy-Glutarate, Extracellular, Antiport, encoded by SLC22A8.
- AKG [cytosol] + L-2-aminoadipate [mitochondria] ⇌ AKG [mitochondria] + L-2-aminoadipate [cytosol]. HMR_8022, encoded by SLC25A21.
- 2-oxoadipate [cytosol] + AKG [mitochondria] ⇌ 2-oxoadipate [mitochondria] + AKG [cytosol]. HMR_4237, encoded by SLC25A21. PMID 14598172.
- AKG [cytosol] + malate [mitochondria] ⇌ AKG [mitochondria] + malate [cytosol]. HMR_4852, encoded by SLC25A11. PMID 14598172, 17173541, 18406340, 10585886, 4424886, 4441366, 5099217, 8329439.
- AKG [mitochondria] + citrate [cytosol] + H+ [cytosol] → AKG [cytosol] + citrate [mitochondria] + H+ [mitochondria]. HMR_6286, encoded by SLC25A1. PMID 14598172.
- AKG [cytosol] + GSH [mitochondria] ⇌ AKG [mitochondria] + GSH [cytosol]. HMR_6391, encoded by SLC25A11. PMID 15845418.
- AKG [mitochondria] + H+ [cytosol] + isocitrate [cytosol] → AKG [cytosol] + H+ [mitochondria] + isocitrate [mitochondria]. HMR_6289, encoded by SLC25A1. PMID 14598172.
- AKG [cytosol] + isocitrate [peroxisome] → AKG [peroxisome] + isocitrate [cytosol]. HMR_0713, encoded by HIF1A. PMID 16919238, 14598172, 18406340, 8132483, 17173541.
- AKG [cytosol] ⇌ AKG [peroxisome]. HMR_7797, no gene assigned.
- citrate [cytosol] + isocitrate [mitochondria] ⇌ citrate [mitochondria] + isocitrate [cytosol]. HMR_4972, encoded by SLC25A1. PMID 14598172.
- citrate [mitochondria] + H+ [mitochondria] + malate [cytosol] → citrate [cytosol] + H+ [cytosol] + malate [mitochondria]. HMR 4964, encoded by SLC25A1. PMID 14598172, 18406340, 8132483, 16919238, 17173541.
- citrate [mitochondria] + PEP [cytosol] ⇌ citrate [cytosol] + PEP [mitochondria]. HMR_4971, encoded by SLC25A1. PMID 14598172.
- cis-aconitate [cytosol] + citrate [mitochondria] ⇌ cis-aconitate [mitochondria] + citrate [cytosol]. HMR_6276, encoded by SLC25A1. PMID 14598172.
- cis-aconitate [cytosol] + isocitrate [mitochondria] ⇌ cis-aconitate [mitochondria] + isocitrate [cytosol]. HMR_6277, encoded by SLC25A1. PMID 14598172.
- cis-aconitate [mitochondria] + PEP [cytosol] ⇌ cis-aconitate [cytosol] + PEP [mitochondria]. HMR_6298, encoded by SLC25A1. PMID 14598172.
- AKG [mitochondria] + cis-aconitate [cytosol] + H+ [cytosol] → AKG [cytosol] + cis-aconitate [mitochondria] + H+ [mitochondria]. HMR_6293, encoded by SLC25A1. PMID 14598172.
- AKG [cytosol] + isocitrate [mitochondria] ⇌ AKG [mitochondria] + isocitrate [cytosol]. Mitochondrial Carrier (Mc) Tcdb:2.A.29.7.2, encoded by SLC25A1. PMID 14598172, 16919238, 17173541, 18406340, 8132483.
- AKG [cytosol] + citrate [mitochondria] ⇌ AKG [mitochondria] + citrate [cytosol]. Mitochondrial Carrier (Mc) Tcdb:2.A.29.7.2, encoded by SLC25A1. PMID 14598172, 16919238, 17173541, 18406340, 8132483.
- AKG [cytosol] + cis-aconitate [mitochondria] ⇌ AKG [mitochondria] + cis-aconitate [cytosol]. Mitochondrial Carrier (Mc) Tcdb:2.A.29.7.2, encoded by SLC25A1. PMID 14598172, 16919238, 17173541, 18406340, 8132483.
- cis-aconitate [cytosol] + H+ [cytosol] + succinate [mitochondria] → cis-aconitate [mitochondria] + H+ [mitochondria] + succinate [cytosol]. HMR_6294, encoded by SLC25A1. PMID 14598172.
- cis-aconitate [mitochondria] + succinate [cytosol] ⇌ cis-aconitate [cytosol] + succinate [mitochondria]. Mitochondrial Carrier (Mc) Tcdb:2.A.29.7.2, encoded by SLC25A1. PMID 14598172, 16919238, 17173541, 18406340, 8132483.
- cis-aconitate [cytosol] + H+ [cytosol] + malate [mitochondria] → cis-aconitate [mitochondria] + H+ [mitochondria] + malate [cytosol]. HMR_6295, encoded by SLC25A1. PMID 14598172.
- cis-aconitate [mitochondria] + malate [cytosol] ⇌ cis-aconitate [cytosol] + malate [mitochondria]. Mitochondrial Carrier (Mc) Tcdb:2.A.29.7.2, encoded by SLC25A1. PMID 14598172, 16919238, 17173541, 18406340, 8132483.
- cis-aconitate [cytosol] + H+ [cytosol] + oxalate [mitochondria] → cis-aconitate [mitochondria] + H+ [mitochondria] + oxalate [cytosol]. HMR_6296, encoded by SLC25A1. PMID 14598172.
- cis-aconitate [mitochondria] + oxalate [cytosol] ⇌ cis-aconitate [cytosol] + oxalate [mitochondria]. Mitochondrial Carrier (Mc) Tcdb:2.A.29.7.2, encoded by SLC25A1. PMID 14598172, 16919238, 17173541, 18406340, 8132483.
- cis-aconitate [cytosol] + 3 Na+ [cytosol] ⇌ 3 Na+ [extracellular] + cis-aconitate [extracellular]. Transport of Cis-Aconitate, Extracellular, no gene assigned.
- citrate [cytosol] + H+ [cytosol] + oxalate [mitochondria] → citrate [mitochondria] + H+ [mitochondria] + oxalate [cytosol]. HMR_6288, encoded by SLC25A1. PMID 14598172.
- citrate [mitochondria] → citrate [cytosol]. Citratetransporter,mitochondrial, no gene assigned.
- citrate [cytosol] + H+ [cytosol] + succinate [mitochondria] → citrate [mitochondria] + H+ [mitochondria] + succinate [cytosol]. HMR_6287, encoded by SLC25A1. PMID 14598172.
- citrate [cytosol] + malate [mitochondria] ⇌ citrate [mitochondria] + malate [cytosol]. Citrate Transport, Mitochondrial (EC 4.2.1.56), encoded by SLC25A1. PMID 14598172.
- citrate [cytosol] + succinate [mitochondria] ⇌ citrate [mitochondria] + succinate [cytosol]. Mitochondrial Carrier (Mc) Tcdb:2.A.29.7.2, encoded by SLC25A1. PMID 14598172, 16919238, 17173541, 18406340, 8132483.
- citrate [mitochondria] + oxalate [cytosol] ⇌ citrate [cytosol] + oxalate [mitochondria]. Mitochondrial Carrier (Mc) Tcdb:2.A.29.7.2, encoded by SLC25A1. PMID 14598172, 16919238, 17173541, 18406340, 8132483.
- H+ [cytosol] + isocitrate [cytosol] + oxalate [mitochondria] → H+ [mitochondria] + isocitrate [mitochondria] + oxalate [cytosol]. HMR_6292, encoded by SLC25A1. PMID 14598172.
- isocitrate [mitochondria] + PEP [cytosol] ⇌ isocitrate [cytosol] + PEP [mitochondria]. HMR_6297, encoded by SLC25A1. PMID 14598172.
- H+ [cytosol] + isocitrate [cytosol] + succinate [mitochondria] → H+ [mitochondria] + isocitrate [mitochondria] + succinate [cytosol]. HMR_6290, encoded by SLC25A1. PMID 14598172.
- isocitrate [mitochondria] + malate [cytosol] ⇌ isocitrate [cytosol] + malate [mitochondria]. Mitochondrial Carrier (Mc) Tcdb:2.A.29.7.2, encoded by SLC25A1. PMID 14598172, 16919238, 17173541, 18406340, 8132483.
- H+ [cytosol] + isocitrate [cytosol] + malate [mitochondria] → H+ [mitochondria] + isocitrate [mitochondria] + malate [cytosol]. HMR_6291, encoded by SLC25A1. PMID 14598172.
- isocitrate [mitochondria] + succinate [cytosol] ⇌ isocitrate [cytosol] + succinate [mitochondria]. Mitochondrial Carrier (Mc) Tcdb:2.A.29.7.2, encoded by SLC25A1. PMID 14598172, 16919238, 17173541, 18406340, 8132483.
- isocitrate [cytosol] ⇌ isocitrate [peroxisome]. HMR_6986, no gene assigned.
- isocitrate [mitochondria] + oxalate [cytosol] ⇌ isocitrate [cytosol] + oxalate [mitochondria]. Mitochondrial Carrier (Mc) Tcdb:2.A.29.7.2, encoded by SLC25A1. PMID 14598172, 16919238, 17173541, 18406340, 8132483.
- isocitrate [extracellular] ⇌ isocitrate [cytosol]. Transport of Isocitrate, no gene assigned.
- fumarate [cytosol] + malate [mitochondria] ⇌ fumarate [mitochondria] + malate [cytosol]. HMR_4855, encoded by SLC25A11. PMID 14598172, 17173541, 18406340, 10585886, 4424886, 4441366, 5099217, 8329439.
- malate [peroxisome] ⇌ malate [cytosol]. Transport Reaction for Malate, no gene assigned. PMID 17173541.
- malate [extracellular] ⇌ malate [cytosol]. Transport of L-Malate, no gene assigned.
- malate [mitochondria] + OAA [cytosol] → malate [cytosol] + OAA [mitochondria]. HMR_3949, no gene assigned.
- succinate [cytosol] ⇌ succinate [peroxisome]. HMR_6987, no gene assigned.
- 2 chloride [extracellular] + oxalate [cytosol] → 2 chloride [cytosol] + oxalate [extracellular]. HMR_6531, encoded by SLC26A6.
- 2 HCO3- [cytosol] + oxalate [extracellular] → 2 HCO3- [extracellular] + oxalate [cytosol]. HMR_7902, encoded by SLC26A2 or SLC26A3 or SLC26A1.
- HCO3- [cytosol] + S-glutathionyl-2-4-dinitrobenzene [cytosol] + thyroxine [extracellular] ⇌ HCO3- [extracellular] + S-glutathionyl-2-4-dinitrobenzene [extracellular] + thyroxine [cytosol]. HMR_6112, encoded by LOC102988795 and SLCO1A2. PMID 14579113, 11076396.
- HCO3- [cytosol] + S-glutathionyl-ethacrynic acid [cytosol] + thyroxine [extracellular] ⇌ HCO3- [extracellular] + S-glutathionyl-ethacrynic acid [extracellular] + thyroxine [cytosol]. HMR_6113, encoded by LOC102988795 and SLCO1A2. PMID 14579113, 11076396.
- HCO3- [cytosol] + S-glutathionyl-2-4-dinitrobenzene [cytosol] + triiodothyronine [extracellular] ⇌ HCO3- [extracellular] + S-glutathionyl-2-4-dinitrobenzene [extracellular] + triiodothyronine [cytosol]. HMR_6115, encoded by LOC102988795 and SLCO1A2. PMID 14579113, 11076396.
- HCO3- [cytosol] + S-glutathionyl-ethacrynic acid [cytosol] + triiodothyronine [extracellular] ⇌ HCO3- [extracellular] + S-glutathionyl-ethacrynic acid [extracellular] + triiodothyronine [cytosol]. HMR_6116, encoded by LOC102988795 and SLCO1A2. PMID 14579113, 11076396.
- HCO3- [cytosol] + reverse triiodthyronine [extracellular] + S-glutathionyl-2-4-dinitrobenzene [cytosol] ⇌ HCO3- [extracellular] + reverse triiodthyronine [cytosol] + S-glutathionyl-2-4-dinitrobenzene [extracellular]. HMR_6118, encoded by LOC102988795 and SLCO1A2. PMID 14579113, 11076396.
- HCO3- [cytosol] + reverse triiodthyronine [extracellular] + S-glutathionyl-ethacrynic acid [cytosol] ⇌ HCO3- [extracellular] + reverse triiodthyronine [cytosol] + S-glutathionyl-ethacrynic acid [extracellular]. HMR_6119, encoded by LOC102988795 and SLCO1A2. PMID 14579113, 11076396.
- HCO3- [cytosol] + prostaglandin E2 [extracellular] + S-glutathionyl-2-4-dinitrobenzene [cytosol] ⇌ HCO3- [extracellular] + prostaglandin E2 [cytosol] + S-glutathionyl-2-4-dinitrobenzene [extracellular]. HMR_6121, encoded by LOC102988795 and SLCO1A2. PMID 14579113, 11076396.
- HCO3- [cytosol] + prostaglandin E2 [extracellular] + S-glutathionyl-ethacrynic acid [cytosol] ⇌ HCO3- [extracellular] + prostaglandin E2 [cytosol] + S-glutathionyl-ethacrynic acid [extracellular]. HMR_6122, encoded by LOC102988795 and SLCO1A2. PMID 14579113, 11076396.
- glutathionyl-leukotriene C4 [cytosol] + HCO3- [cytosol] + leukotriene C4 [extracellular] ⇌ glutathionyl-leukotriene C4 [extracellular] + HCO3- [extracellular] + leukotriene C4 [cytosol]. HMR_6126, encoded by LOC102988795. PMID 14579113, 11076396.
- estrone 3-sulfate [extracellular] + glutathionyl-leukotriene C4 [cytosol] + HCO3- [cytosol] ⇌ estrone 3-sulfate [cytosol] + glutathionyl-leukotriene C4 [extracellular] + HCO3- [extracellular]. HMR_6130, encoded by LOC102988795. PMID 14579113, 11076396.
- estrone 3-sulfate [extracellular] + HCO3- [cytosol] + S-glutathionyl-2-4-dinitrobenzene [cytosol] ⇌ estrone 3-sulfate [cytosol] + HCO3- [extracellular] + S-glutathionyl-2-4-dinitrobenzene [extracellular]. HMR_6131, encoded by LOC102988795. PMID 14579113, 11076396.
- estrone 3-sulfate [extracellular] + HCO3- [cytosol] + S-glutathionyl-ethacrynic acid [cytosol] ⇌ estrone 3-sulfate [cytosol] + HCO3- [extracellular] + S-glutathionyl-ethacrynic acid [extracellular]. HMR_6132, encoded by LOC102988795. PMID 14579113, 11076396.
- estrone 3-sulfate [cytosol] ⇌ estrone 3-sulfate [endoplasmic reticulum]. HMR 7944, no gene assigned.
- ATP [cytosol] + estrone 3-sulfate [cytosol] + H2O [cytosol] → ADP [cytosol] + estrone 3-sulfate [extracellular] + H+ [cytosol] + Pi [cytosol]. Estrone-Sulphate Transport by ABCa11, encoded by ENSPCTG00005009733.
- estrone 3-sulfate [extracellular] + HCO3- [cytosol] → estrone 3-sulfate [cytosol] + HCO3- [extracellular]. HMR_6129, encoded by SLCO4A1 or SLCO3A1 or SLCO2B1 or SLCO1C1 or LOC102988795 or SLCO1A2.
- HCO3- [cytosol] + leukotriene C4 [extracellular] + S-glutathionyl-2-4-dinitrobenzene [cytosol] ⇌ HCO3- [extracellular] + leukotriene C4 [cytosol] + S-glutathionyl-2-4-dinitrobenzene [extracellular]. HMR_6127, encoded by LOC102988795. PMID 14579113, 11076396.
- HCO3- [cytosol] + leukotriene C4 [extracellular] + S-glutathionyl-ethacrynic acid [cytosol] ⇌ HCO3- [extracellular] + leukotriene C4 [cytosol] + S-glutathionyl-ethacrynic acid [extracellular]. HMR_6128, encoded by LOC102988795. PMID 14579113, 11076396.
- dehydroepiandrosterone sulfate [extracellular] + glutathionyl-leukotriene C4 [cytosol] + HCO3- [cytosol] ⇌ dehydroepiandrosterone sulfate [cytosol] + glutathionyl-leukotriene C4 [extracellular] + HCO3- [extracellular]. HMR_6133, encoded by LOC102988795. PMID 14579113, 11076396.
- dehydroepiandrosterone sulfate [extracellular] + HCO3- [cytosol] + S-glutathionyl-2-4-dinitrobenzene [cytosol] ⇌ dehydroepiandrosterone sulfate [cytosol] + HCO3- [extracellular] + S-glutathionyl-2-4-dinitrobenzene [extracellular]. HMR_6134, encoded by LOC102988795. PMID 14579113, 11076396.
- dehydroepiandrosterone sulfate [extracellular] + HCO3- [cytosol] + S-glutathionyl-ethacrynic acid [cytosol] ⇌ dehydroepiandrosterone sulfate [cytosol] + HCO3- [extracellular] + S-glutathionyl-ethacrynic acid [extracellular]. HMR_6135, encoded by LOC102988795. PMID 14579113, 11076396.
- dehydroepiandrosterone sulfate [cytosol] ⇌ dehydroepiandrosterone sulfate [endoplasmic reticulum]. HMR_7951, no gene assigned.
- ATP [cytosol] + dehydroepiandrosterone sulfate [cytosol] + H2O [cytosol] → ADP [cytosol] + dehydroepiandrosterone sulfate [extracellular] + H+ [cytosol] + Pi [cytosol]. Dhea Transport by ABCa11, encoded by ENSPCTG00005009733.
- dehydroepiandrosterone sulfate [extracellular] → dehydroepiandrosterone sulfate [cytosol]. HMR_6249, encoded by ENSPCTG00005009733 or SLCO2B1. PMID 12883891, 12856180, 11023036, 1554704, 18021224, 4553030, 793184, 8725559, 8781017, 12739169.
- dehydroepiandrosterone sulfate [extracellular] + HCO3- [cytosol] → dehydroepiandrosterone sulfate [cytosol] + HCO3- [extracellular]. HMR_8847, encoded by SLCO2B1 or LOC102988795 or SLCO1A2.
- glutathionyl-leukotriene C4 [cytosol] + HCO3- [cytosol] + LTD4 [extracellular] ⇌ glutathionyl-leukotriene C4 [extracellular] + HCO3- [extracellular] + LTD4 [cytosol]. HMR_6139, encoded by LOC102988795. PMID 14579113, 11076396.
- 20-hydroxy-arachidonate [cytosol] + glutathionyl-leukotriene C4 [extracellular] + HCO3- [extracellular] ⇌ 20-hydroxy-arachidonate [extracellular] + glutathionyl-leukotriene C4 [cytosol] + HCO3- [cytosol]. HMR_6142, encoded by LOC102988795. PMID 14579113, 11076396.
- 20-hydroxy-arachidonate [cytosol] + HCO3- [extracellular] + S-glutathionyl-2-4-dinitrobenzene [extracellular] ⇌ 20-hydroxy-arachidonate [extracellular] + HCO3- [cytosol] + S-glutathionyl-2-4-dinitrobenzene [cytosol]. HMR_6143, encoded by LOC102988795. PMID 14579113, 11076396.
- 20-hydroxy-arachidonate [cytosol] + HCO3- [extracellular] + S-glutathionyl-ethacrynic acid [extracellular] ⇌ 20-hydroxy-arachidonate [extracellular] + HCO3- [cytosol] + S-glutathionyl-ethacrynic acid [cytosol]. HMR_6144, encoded by LOC102988795. PMID 14579113, 11076396.
- 20-hydroxy-arachidonate [cytosol] + GSH [extracellular] + HCO3- [extracellular] ⇌ 20-hydroxy-arachidonate [extracellular] + GSH [cytosol] + HCO3- [cytosol]. HMR_6220, encoded by SLCO2A1. PMID 11076394, 11076396, 14579113.
- 20-hydroxy-arachidonate [cytosol] ⇌ 20-hydroxy-arachidonate [extracellular]. HMR_6252, no gene assigned. PMID 12883891, 12856180, 11023036, 1554704, 18021224, 4553030, 793184, 8725559, 8781017, 12739169.
- ATP [cytosol] + GSH [cytosol] + H2O [cytosol] → ADP [cytosol] + GSH [mitochondria] + H+ [cytosol] + Pi [cytosol]. HMR_8771, no gene assigned.
- ATP [cytosol] + GSH [cytosol] + H2O [cytosol] → ADP [cytosol] + GSH [extracellular] + H+ [cytosol] + Pi [cytosol]. HMR_5442, encoded by ABCC5.
- GSH [cytosol] + HCO3- [cytosol] + noradrenaline [extracellular] ⇌ GSH [extracellular] + HCO3- [extracellular] + noradrenaline [cytosol]. HMR_6214, encoded by LOC102988795 and SLCO1A2. PMID 14579113.
- GSH [cytosol] + HCO3- [cytosol] + serotonin [extracellular] ⇌ GSH [extracellular] + HCO3- [extracellular] + serotonin [cytosol]. HMR_6215, encoded by LOC102988795 and SLCO1A2. PMID 14579113.
- GSH [cytosol] + HCO3- [cytosol] + LTD4 [extracellular] ⇌ GSH [extracellular] + HCO3- [extracellular] + LTD4 [cytosol]. HMR_6219, encoded by SLCO2A1. PMID 11076394, 11076396, 14579113.
- GSH [cytosol] + HCO3- [cytosol] + leukotriene A4 [extracellular] ⇌ GSH [extracellular] + HCO3- [extracellular] + leukotriene A4 [cytosol]. HMR_6221, encoded by SLCO2A1. PMID 11076394, 11076396, 14579113.
- GSH [cytosol] + HCO3- [cytosol] + leukotriene B4 [extracellular] ⇌ GSH [extracellular] + HCO3- [extracellular] + leukotriene B4 [cytosol]. HMR_6222, encoded by SLCO2A1. PMID 11076394, 11076396, 14579113.
- GSH [cytosol] + HCO3- [cytosol] + leukotriene F4 [extracellular] ⇌ GSH [extracellular] + HCO3- [extracellular] + leukotriene F4 [cytosol]. HMR_6223, encoded by SLCO2A1. PMID 11076394, 11076396, 14579113.
- GSH [cytosol] + HCO3- [cytosol] + prostaglandin A1 [extracellular] ⇌ GSH [extracellular] + HCO3- [extracellular] + prostaglandin A1 [cytosol]. HMR_6224, encoded by SLCO2A1. PMID 11076394, 11076396, 14579113.
- GSH [cytosol] + HCO3- [cytosol] + prostaglandin A2 [extracellular] ⇌ GSH [extracellular] + HCO3- [extracellular] + prostaglandin A2 [cytosol]. HMR_6225, encoded by SLCO2A1. PMID 11076394, 11076396, 14579113.
- GSH [cytosol] + HCO3- [cytosol] + prostaglandin B1 [extracellular] ⇌ GSH [extracellular] + HCO3- [extracellular] + prostaglandin B1 [cytosol]. HMR_6226, encoded by SLCO2A1. PMID 11076394, 11076396, 14579113.
- GSH [cytosol] + HCO3- [cytosol] + prostaglandin B2 [extracellular] ⇌ GSH [extracellular] + HCO3- [extracellular] + prostaglandin B2 [cytosol]. HMR_6227, encoded by SLCO2A1. PMID 11076394, 11076396, 14579113.
- GSH [cytosol] + HCO3- [cytosol] + prostaglandin C1 [extracellular] ⇌ GSH [extracellular] + HCO3- [extracellular] + prostaglandin C1 [cytosol]. HMR_6228, encoded by SLCO2A1. PMID 11076394, 11076396, 14579113.
- GSH [cytosol] + HCO3- [cytosol] + prostaglandin C2 [extracellular] ⇌ GSH [extracellular] + HCO3- [extracellular] + prostaglandin C2 [cytosol]. HMR_6229, encoded by SLCO2A1. PMID 11076394, 11076396, 14579113.
- GSH [cytosol] + HCO3- [cytosol] + prostaglandin D1 [extracellular] ⇌ GSH [extracellular] + HCO3- [extracellular] + prostaglandin D1 [cytosol]. HMR_6230, encoded by SLCO2A1. PMID 11076394, 11076396, 14579113.
- GSH [cytosol] + HCO3- [cytosol] + prostaglandin D2 [extracellular] ⇌ GSH [extracellular] + HCO3- [extracellular] + prostaglandin D2 [cytosol]. HMR_6231, encoded by SLCO2A1. PMID 11076394, 11076396, 14579113.
- GSH [cytosol] + HCO3- [cytosol] + prostaglandin D3 [extracellular] ⇌ GSH [extracellular] + HCO3- [extracellular] + prostaglandin D3 [cytosol]. HMR_6232, encoded by SLCO2A1. PMID 11076394, 11076396, 14579113.
- GSH [cytosol] + HCO3- [cytosol] + prostaglandin E1 [extracellular] ⇌ GSH [extracellular] + HCO3- [extracellular] + prostaglandin E1 [cytosol]. HMR_6233, encoded by SLCO2A1. PMID 11076394, 11076396, 14579113.
- GSH [cytosol] + HCO3- [cytosol] + prostaglandin E3 [extracellular] ⇌ GSH [extracellular] + HCO3- [extracellular] + prostaglandin E3 [cytosol]. HMR_6234, encoded by SLCO2A1. PMID 11076394, 11076396, 14579113.
- GSH [cytosol] + HCO3- [cytosol] + prostaglandin F1alpha [extracellular] ⇌ GSH [extracellular] + HCO3- [extracellular] + prostaglandin F1alpha [cytosol]. HMR_6235, encoded by SLCO2A1. PMID 11076394, 11076396, 14579113.
- GSH [cytosol] + HCO3- [cytosol] + prostaglandin F2alpha [extracellular] ⇌ GSH [extracellular] + HCO3- [extracellular] + prostaglandin F2alpha [cytosol]. HMR_6236, encoded by SLCO2A1. PMID 11076394, 11076396, 14579113.
- GSH [cytosol] + HCO3- [cytosol] + prostaglandin F2beta [extracellular] ⇌ GSH [extracellular] + HCO3- [extracellular] + prostaglandin F2beta [cytosol]. HMR_6237, encoded by SLCO2A1. PMID 11076394, 11076396, 14579113.
- GSH [cytosol] + HCO3- [cytosol] + prostaglandin G2 [extracellular] ⇌ GSH [extracellular] + HCO3- [extracellular] + prostaglandin G2 [cytosol]. HMR_6238, encoded by SLCO2A1. PMID 11076394, 11076396, 14579113.
- GSH [cytosol] + HCO3- [cytosol] + prostaglandin H2 [extracellular] ⇌ GSH [extracellular] + HCO3- [extracellular] + prostaglandin H2 [cytosol]. HMR_6239, encoded by SLCO2A1. PMID 11076394, 11076396, 14579113.
- GSH [cytosol] + HCO3- [cytosol] + prostaglandin I2 [extracellular] ⇌ GSH [extracellular] + HCO3- [extracellular] + prostaglandin I2 [cytosol]. HMR_6240, encoded by SLCO2A1. PMID 11076394, 11076396, 14579113.
- GSH [cytosol] + HCO3- [cytosol] + 10-HETE [extracellular] ⇌ 10-HETE [cytosol] + GSH [extracellular] + HCO3- [extracellular]. Resistance-Nodulation-Cell Division (Rnd) Tcdb:2.A.60.1.2, encoded by SLCO2A1. PMID 11076394, 11076396, 14579113.
- 10-HETE [extracellular] ⇌ 10-HETE [cytosol]. Organic Anion Transporter 5 Utilized Transport, encoded by LOC102975521 or LOC102975812. PMID 11023036, 12739169, 12856180, 12883891, 1554704, 18021224, 4553030, 793184, 8725559, 8781017.
- 10-HETE [cytosol] + ATP [cytosol] + H2O [cytosol] → ADP [cytosol] + H+ [cytosol] + Pi [cytosol] + 10-HETE [extracellular]. Transport of W-Hydroxyl Arachidonic Acid, Active Transport, no gene assigned. PMID 24653705, 9831619, 5555776, 23104810.
- glutathionyl-leukotriene C4 [cytosol] + HCO3- [cytosol] + 10-HETE [extracellular] → 10-HETE [cytosol] + glutathionyl-leukotriene C4 [extracellular] + HCO3- [extracellular]. Resistance-Nodulation-Cell Division (Rnd) Tcdb:2.A.60.1.5, encoded by LOC102988795. PMID 11076396, 14579113.
- 10-HETE [cytosol] ⇌ 10-HETE [extracellular]. Transport of W-Hydroxyl Arachidonic Acid, Diffusion, no gene assigned.